Phospholipid metabolism in Craterilacuibacter sinensis

Class: Lipid metabolism. Proteins placed by automatic annotation (unreviewed entries).

Member: acyl phosphate:glycerol-3-phosphate acyltransferase (EC 2.3.1.275). Genes: plsY (GQF02_00475, A0A845BJN1)
  an acyl phosphate + sn-glycerol 3-phosphate = a 1-acyl-sn-glycero-3-phosphate + phosphate [RHEA:34075]
Member: phosphate acyltransferase (EC 2.3.1.274). Genes: plsX (GQF02_00990, A0A845BJX4)
  a fatty acyl-[ACP] + phosphate = an acyl phosphate + holo-[ACP] [RHEA:42292]
